# multiple benign circumferential skin creases on limbs

Organism: Mus musculus
Source: Rat Genome Database disease ontology annotations
Evidence codes: ISO sequence orthology

A skin disease characterized by benign circumferential skin creases, mainly on the limbs, due to folding of excess skin.

Genes annotated directly (1):
- Tubb5 (tubulin, beta 5 class I): ISO from ClinVar PMID:25741868

Further genes annotated to more specific terms (1):
Mapre2

Identifier: DOID:0112241
Synonyms: CCSF; CIRCUMFERENTIAL SKIN CREASES, KUNZE TYPE; congenital circumferential skin folds; Congenital Symmetric Circumferential Skin Creases; Kunze Riehm syndrome; Michelin Tire Baby Syndrome
Parent terms: is a intellectual disability; is a cutis laxa; is a hamartoma; is a cleft palate; is a Skin Abnormalities
Child terms with annotated genes: congenital symmetric circumferential skin creases 1 (1); congenital symmetric circumferential skin creases 2 (1)
